# Protein biosynthesis > organelle machinery > translation termination > peptide chain release factor (PrfA)

Organism: Hordeum vulgare
Source: MapMan bin assignment (PLAZA 5.0)

Genes assigned to this bin (2):
- Horvu_MOREX_1H01G113400
- Horvu_MOREX_4H01G205200

Identifier: 17.7.5.1
Parent bin: Protein biosynthesis > organelle machinery > translation termination
